Pathway: Protein export - Canis lupus familiaris (dog)
KEGG pathway cfa03060
Organism: Canis lupus familiaris (dog) (Eukaryotes > Animals > Mammals > Carnivora)
Derived from the reference map by orthology, which does not show that the pathway is active here.
Class: Genetic Information Processing > Folding, sorting and degradation

The protein export is the active transport of proteins from the cytoplasm to the exterior of the cell, or to the periplasmic compartment in Gram-negative bacteria. The sec dependent pathway is the general protein export system that transports newly synthesized proteins into or across the cell membrane. The translocation channel is formed from a conserved trimeric membrane protein complex, called the Sec61/SecY complex. The twin-arginine translocation (Tat) pathway is another protein transport system that transports folded proteins in bacteria, archaea, and chloroplasts. Many Tat systems comprise three functionally different membrane proteins, TatA, TatB, and TatC, but TatA and TatE seem to have overlapping functions, with TatA having by far the more important role.

Genes:
  100855696: LOW QUALITY PROTEIN: ATPase GET3-like [K01551; EC 7.3.2.7, 7.3.-.-]
  GET3 (476699): ATPase GET3 [K01551; EC 7.3.2.7, 7.3.-.-]
  102151683: signal recognition particle 14 kDa protein-like [K03104]
  102155595: signal recognition particle 14 kDa protein-like [K03104]
  SRP14 (403930): signal recognition particle 14 kDa protein [K03104]
  102151183: signal recognition particle 19 kDa protein-like [K03105]
  102152142: signal recognition particle 19 kDa protein-like [K03105]
  SRP19 (606764): signal recognition particle 19 kDa protein [K03105]
  SRP54 (403953): signal recognition particle 54 kDa protein [K03106; EC 3.6.5.4]
  SRP68 (403952): signal recognition particle subunit SRP68 [K03107]
  SRP72 (403944): signal recognition particle subunit SRP72 [K03108]
  SRP9 (611923): signal recognition particle 9 kDa protein [K03109]
  OXA1L (480239): mitochondrial inner membrane protein OXA1L [K03217]
  106559577: protein transport protein Sec61 subunit gamma-like [K07342]
  SEC61G (404017): protein transport protein Sec61 subunit gamma [K07342]
  SEC61B (404018): protein transport protein Sec61 subunit beta [K09481]
  HSPA5 (480726): endoplasmic reticulum chaperone BiP [K09490; EC 5.6.1.10]
  SEC63 (475016): translocation protein SEC63 homolog [K09540]
  IMMP1L (475954): mitochondrial inner membrane protease subunit 1 isoform X1 [K09647; EC 3.4.21.-]
  IMMP2L (611911): mitochondrial inner membrane protease subunit 2 isoform X1 [K09648; EC 3.4.21.-]
  SEC61A1 (404006): protein transport protein Sec61 subunit alpha isoform 1 [K10956]
  SEC61A2 (478007): protein transport protein Sec61 subunit alpha isoform X1 [K10956]
  SRPRB (102154222): signal recognition particle receptor subunit beta [K12272]
  SEC62 (609416): translocation protein SEC62 [K12275]
  SPCS1 (476592): signal peptidase complex subunit 1 [K12946; EC 3.4.-.-]
  SPCS2 (404016): signal peptidase complex subunit 2 [K12947; EC 3.4.-.-]
  SPCS3 (404005): signal peptidase complex subunit 3 [K12948; EC 3.4.-.-]
  SEC11C (404003): signal peptidase complex catalytic subunit SEC11C [K13280; EC 3.4.21.89]
  SEC11A (404004): signal peptidase complex catalytic subunit SEC11A [K13280; EC 3.4.21.89]
  SRPRA (489293): signal recognition particle receptor subunit alpha [K13431]
  SGTA (485067): small glutamine-rich tetratricopeptide repeat-containing protein alpha [K16365]
  GET1 (111093447): guided entry of tail-anchored proteins factor 1 isoform X1 [K22384]
  GET4 (491599): Golgi to ER traffic protein 4 homolog isoform X3 [K23387]
  UBL4B (100856125): ubiquitin-like protein 4B [K23388]
  BAG6 (474842): large proline-rich protein BAG6 isoform X17 [K23390]
  TMEM208 (489761): transmembrane protein 208 isoform X2 [K27164]
